# Lipid metabolism > fatty acid biosynthesis > endoplasmic reticulum-localized fatty acid elongase (FAE) system > fatty acid elongation complex > enoyl-CoA reductase (ECR)

Organism: Coffea canephora
Source: MapMan bin assignment (PLAZA 5.0)

Genes assigned to this bin (1):
- Cc02_g07900

Identifier: 5.1.6.1.3
Parent bin: Lipid metabolism > fatty acid biosynthesis > endoplasmic reticulum-localized fatty acid elongase (FAE) system > fatty acid elongation complex
